# Cellular respiration > oxidative phosphorylation > alternative NAD(P)H dehydrogenase activities > mitochondrial uncoupling protein (PUMP)

Organism: Setaria italica
Source: MapMan bin assignment (PLAZA 5.0)

Genes assigned to this bin (2):
- Seita.8G252200
- Seita.7G002100

Identifier: 2.4.2.3
Parent bin: Cellular respiration > oxidative phosphorylation > alternative NAD(P)H dehydrogenase activities
